Organism: Magnolia biondii
Source: MapMan bin assignment (PLAZA 5.0)

Genes assigned to this bin (1):
- MBI10_g03527_MAGBIO

MapMan bin: Protein biosynthesis > translation initiation > Pre-Initiation Complex (PIC) module > eIF3 mRNA-to-PIC binding complex > component eIF3d
Identifier: 17.4.1.3.4
Parent bin: Protein biosynthesis > translation initiation > Pre-Initiation Complex (PIC) module > eIF3 mRNA-to-PIC binding complex
